# Arachidonic acid metabolism - Trametes versicolor
KEGG pathway tvs00590
Organism: Trametes versicolor (Eukaryotes > Fungi > Basidiomycetes > Agaricomycetes)
Projected from a reference pathway through KEGG orthologs, so not all of it need apply to this organism.
Only part of this genome's gene assignments is listed here.
Class: Metabolism > Lipid metabolism

Reactions:
* Leukotriene C4 => Leukotriene D4. Leukotriene C4 + H2O <=> Leukotriene D4 + L-Glutamate (R09875, EC 3.4.19.14). Catalysed by gamma-glutamyltranspeptidase / glutathione hydrolase / leukotriene-C4 hydrolase: TRAVEDRAFT_142402.
* 14,15-EET => 14,15-DHET. 14,15-EET + H2O <=> 14,15-DHET (R07108, EC 3.3.2.10). Catalysed by soluble epoxide hydrolase / lipid-phosphate phosphatase: TRAVEDRAFT_114934, TRAVEDRAFT_163026, TRAVEDRAFT_42938.
* 11,12-EET => 11,12-DHET. 11,12-EET + H2O <=> 11,12-DHET (R07109, EC 3.3.2.10). Catalysed by soluble epoxide hydrolase / lipid-phosphate phosphatase: TRAVEDRAFT_114934, TRAVEDRAFT_163026, TRAVEDRAFT_42938.
* 8,9-EET => 8,9-DHET. 8,9-EET + H2O <=> 8,9-DHET (R07110, EC 3.3.2.10). Catalysed by soluble epoxide hydrolase / lipid-phosphate phosphatase: TRAVEDRAFT_114934, TRAVEDRAFT_163026, TRAVEDRAFT_42938.
* 5,6-EET => 5,6-DHET. 5,6-EET + H2O <=> 5,6-DHET (R07111, EC 3.3.2.10). Catalysed by soluble epoxide hydrolase / lipid-phosphate phosphatase: TRAVEDRAFT_114934, TRAVEDRAFT_163026, TRAVEDRAFT_42938.
